Clusters of the STRING functional association network
Organism: Pimelobacter simplex

Mixed, incl. AMP-dependent synthetase/ligase domain, and Cytochrome P450: AJR18222.1 (Hypothetical protein); AIY15694.1 (Long-chain-fatty-acid--CoA ligase); AIY15710.1 (Putative cytochrome P450 hydroxylase); AIY15712.1 (Flavodoxin reductases (ferredoxin-NADPH reductases) family 1); choD (Cholesterol oxidase choD); fdxB (Phenylacetate-CoA oxygenase/reductase, PaaK subunit); AIY19660.2 (Flavodoxin reductases (ferredoxin-NADPH reductases) family 1); AIY16269.1 (Cytochrome P450 123); AJR18180.1 (Long-chain-fatty-acid--CoA ligase); AIY19761.2 (Non-ribosomal peptide synthetase, terminal component); AIY16514.1 (Membrane alanine aminopeptidase); AIY16548.2 (Cholesterol oxidase); AIY16677.1 (3-oxoacyl-[acyl-carrier protein] reductase); AJR18221.1 (Acetoacetyl-CoA synthetase); AIY16680.1 (Flavin-containing monooxygenase); AIY16960.1 (Ferredoxin--NADP(+) reductase, actinobacterial (eukaryote-like) type); AIY17158.1 (Long-chain fatty-acid-CoA ligase, Mycobacterial subgroup FadD15); AIY17233.1 (Glutamate synthase [NADPH] large chain); AIY17234.2 (Glutamate synthase [NADPH] small chain); AIY17266.1 (Long-chain-fatty-acid--CoA ligase); AIY17412.1 (Putative cytochrome P450 hydroxylase); AIY17413.2 (Transcriptional regulator, TetR family); AIY17577.1 (Ferredoxin, 2Fe-2S); AIY17626.1 (acyl-CoA synthetase, Mycobacterial subgroup fadD8); AIY17627.1 (Uncharacterized protein yqeB); cyp125 (Cytochrome P450 125); mhpC_2 (2-hydroxy-6-oxo-6-phenylhexa-2,4-dienoate hydrolase); AIY18124.1 (Long-chain-fatty-acid--CoA ligase); AIY18420.1 (fatty-acid-CoA ligase, Mycobacterial subgroup fadD11); AIY18421.1 (Long-chain-fatty-acid--CoA ligase); AIY18835.1 (Ferredoxin reductase); AIY18903.1 (Long-chain-fatty-acid--CoA ligase); gltB2 (Ferredoxin-dependent glutamate synthase); AIY18990.2 (Acetoacetyl-CoA synthetase); eutR (Transcriptional regulator, AraC family); AIY19140.1 (Hypothetical protein); AIY19141.1 (2-polyprenylphenol hydroxylase-related flavodoxin oxidoreductase); fprB (Ferredoxin); AIY19196.2 (Flavodoxin reductases (ferredoxin-NADPH reductases) family 1); AIY19237.1 (acyl-CoA synthetase, Mycobacterial subgroup fadD3); AIY19244.1 (Long-chain-fatty-acid--CoA ligase); AIY19254.1 (Leucine dehydrogenase); AIY19255.1 (Indolepyruvate ferredoxin oxidoreductase, alpha and beta subunits); AIY19443.2 (Putative cytochrome P450 hydroxylase); AIY19477.2 (Ferredoxin reductase)
Mixed, incl. Collagen binding, and Citrate transporter-like domain: AJR18559.1 (Hypothetical protein); AIY18186.2 (Hypothetical protein); AIY19058.1 (Hypothetical protein); AIY19059.1 (Na(+)/H(+) antiporter); AIY20153.2 (Na+/H+ antiporter NhaD type); AIY19378.1 (Hypothetical protein); AIY19379.1 (Hypothetical protein); AJR18821.1 (Hypothetical protein); AJR18822.1 (Hypothetical protein); AIY19382.1 (Transcriptional regulator, TetR family)
Mixed, incl. Collagen binding, and Citrate transporter-like domain: AJR18559.1 (Hypothetical protein); AIY18186.2 (Hypothetical protein); AIY19058.1 (Hypothetical protein); AIY19059.1 (Na(+)/H(+) antiporter); AIY20153.2 (Na+/H+ antiporter NhaD type)
Mixed, incl. AMP-dependent synthetase/ligase domain, and Cytochrome P450, conserved site: AIY15694.1 (Long-chain-fatty-acid--CoA ligase); AIY15710.1 (Putative cytochrome P450 hydroxylase); AIY15712.1 (Flavodoxin reductases (ferredoxin-NADPH reductases) family 1); fdxB (Phenylacetate-CoA oxygenase/reductase, PaaK subunit); AIY19660.2 (Flavodoxin reductases (ferredoxin-NADPH reductases) family 1); AIY16269.1 (Cytochrome P450 123); AJR18180.1 (Long-chain-fatty-acid--CoA ligase); AIY19761.2 (Non-ribosomal peptide synthetase, terminal component); AIY16514.1 (Membrane alanine aminopeptidase); AIY16960.1 (Ferredoxin--NADP(+) reductase, actinobacterial (eukaryote-like) type); AIY17158.1 (Long-chain fatty-acid-CoA ligase, Mycobacterial subgroup FadD15); AIY17233.1 (Glutamate synthase [NADPH] large chain); AIY17234.2 (Glutamate synthase [NADPH] small chain); AIY17266.1 (Long-chain-fatty-acid--CoA ligase); AIY17412.1 (Putative cytochrome P450 hydroxylase); AIY17413.2 (Transcriptional regulator, TetR family); AIY17577.1 (Ferredoxin, 2Fe-2S); AIY17626.1 (acyl-CoA synthetase, Mycobacterial subgroup fadD8); AIY17627.1 (Uncharacterized protein yqeB); mhpC_2 (2-hydroxy-6-oxo-6-phenylhexa-2,4-dienoate hydrolase); AIY18124.1 (Long-chain-fatty-acid--CoA ligase); AIY18420.1 (fatty-acid-CoA ligase, Mycobacterial subgroup fadD11); AIY18421.1 (Long-chain-fatty-acid--CoA ligase); AIY18835.1 (Ferredoxin reductase); AIY18903.1 (Long-chain-fatty-acid--CoA ligase); gltB2 (Ferredoxin-dependent glutamate synthase); AIY18990.2 (Acetoacetyl-CoA synthetase); eutR (Transcriptional regulator, AraC family); AIY19140.1 (Hypothetical protein); AIY19141.1 (2-polyprenylphenol hydroxylase-related flavodoxin oxidoreductase); fprB (Ferredoxin); AIY19196.2 (Flavodoxin reductases (ferredoxin-NADPH reductases) family 1); AIY19237.1 (acyl-CoA synthetase, Mycobacterial subgroup fadD3); AIY19244.1 (Long-chain-fatty-acid--CoA ligase); AIY19254.1 (Leucine dehydrogenase); AIY19255.1 (Indolepyruvate ferredoxin oxidoreductase, alpha and beta subunits); AIY19443.2 (Putative cytochrome P450 hydroxylase); AIY19477.2 (Ferredoxin reductase)
Mixed, incl. 3-isopropylmalate dehydratase complex, and HTH-type transcriptional repressor KstR2, C-terminal: AIY19378.1 (Hypothetical protein); AIY19379.1 (Hypothetical protein); AJR18821.1 (Hypothetical protein); AJR18822.1 (Hypothetical protein); AIY19382.1 (Transcriptional regulator, TetR family)
Mostly uncharacterized, incl. Toxin, and Sodium/solute symporter: AIY15761.1 (Hypothetical protein); AIY19643.2 (Hypothetical protein); AIY15762.1 (Hypothetical protein); AIY15764.1 (Putative symporter YjcG); AIY15781.1 (Hypothetical protein); AIY15782.1 (Putative transmembrane transport protein); AIY15783.1 (Hypothetical protein); AIY19646.2 (Cys-tRNA(Pro) deacylase YbaK); AIY19647.2 (Autolysis histidine kinase LytS); AJR18015.1 (Methyltransferase); vapC28 (Hypothetical protein); AIY15785.1 (Hypothetical protein); corA (Magnesium and cobalt transport protein CorA); AIY15930.1 (Hypothetical protein); AJR18067.1 (Hypothetical protein); AIY15936.1 (Putative metal chaperone, involved in Zn homeostasis); hupA (DNA-binding protein HBsu); AIY16470.1 (Putative integral membrane protein); osmC (Organic hydroperoxide resistance protein); AIY17699.1 (Hypothetical protein); AJR18450.1 (Putative integral membrane protein); AIY18519.1 (Hypothetical protein); AIY18520.1 (DnaK suppressor protein); tspO (Tryptophan-rich sensory protein); AIY18843.1 (Universal stress protein UspA-related nucleotide-binding proteins); AIY18985.1 (Adenylate cyclase); AIY18986.2 (Putative transmembrane protein); AIY18987.1 (GCN5 family acetyltransferase); vapC2 (Toxin 1, PIN domain); AIY19440.1 (Hypothetical protein); AIY19441.2 (Ubiquinone biosynthesis monooxygenase UbiB); AIY19442.1 (Transcriptional regulator, TetR family); AIY19444.1 (Non-specific DNA-binding protein Dps)
Mostly uncharacterized, incl. Cell pole, and VanZ-like: AIY15761.1 (Hypothetical protein); AIY19643.2 (Hypothetical protein); AIY15762.1 (Hypothetical protein); AIY15764.1 (Putative symporter YjcG); corA (Magnesium and cobalt transport protein CorA); AIY15930.1 (Hypothetical protein); AJR18067.1 (Hypothetical protein); AIY15936.1 (Putative metal chaperone, involved in Zn homeostasis); hupA (DNA-binding protein HBsu); AIY16470.1 (Putative integral membrane protein); osmC (Organic hydroperoxide resistance protein); AIY17699.1 (Hypothetical protein); AJR18450.1 (Putative integral membrane protein); AIY18519.1 (Hypothetical protein); AIY18520.1 (DnaK suppressor protein); tspO (Tryptophan-rich sensory protein); AIY18843.1 (Universal stress protein UspA-related nucleotide-binding proteins); AIY18985.1 (Adenylate cyclase); AIY18986.2 (Putative transmembrane protein); AIY18987.1 (GCN5 family acetyltransferase); AIY19444.1 (Non-specific DNA-binding protein Dps)
Mostly uncharacterized, incl. Cell pole, and DNA-binding protein Dps: AIY15761.1 (Hypothetical protein); AIY19643.2 (Hypothetical protein); AIY15762.1 (Hypothetical protein); AIY15764.1 (Putative symporter YjcG); AIY16470.1 (Putative integral membrane protein); osmC (Organic hydroperoxide resistance protein); AIY17699.1 (Hypothetical protein); AJR18450.1 (Putative integral membrane protein); AIY18843.1 (Universal stress protein UspA-related nucleotide-binding proteins); AIY18985.1 (Adenylate cyclase); AIY18986.2 (Putative transmembrane protein); AIY18987.1 (GCN5 family acetyltransferase); AIY19444.1 (Non-specific DNA-binding protein Dps)
Mixed, incl. Cell pole, and DNA-binding protein Dps: AIY16470.1 (Putative integral membrane protein); osmC (Organic hydroperoxide resistance protein); AIY17699.1 (Hypothetical protein); AJR18450.1 (Putative integral membrane protein); AIY18843.1 (Universal stress protein UspA-related nucleotide-binding proteins); AIY19444.1 (Non-specific DNA-binding protein Dps)
Mixed, incl. 2Fe-2S, and Glutamate synthase activity: AIY15710.1 (Putative cytochrome P450 hydroxylase); AIY15712.1 (Flavodoxin reductases (ferredoxin-NADPH reductases) family 1); fdxB (Phenylacetate-CoA oxygenase/reductase, PaaK subunit); AIY19660.2 (Flavodoxin reductases (ferredoxin-NADPH reductases) family 1); AIY16269.1 (Cytochrome P450 123); AIY16960.1 (Ferredoxin--NADP(+) reductase, actinobacterial (eukaryote-like) type); AIY17233.1 (Glutamate synthase [NADPH] large chain); AIY17234.2 (Glutamate synthase [NADPH] small chain); AIY17577.1 (Ferredoxin, 2Fe-2S); AIY18835.1 (Ferredoxin reductase); gltB2 (Ferredoxin-dependent glutamate synthase); eutR (Transcriptional regulator, AraC family); AIY19140.1 (Hypothetical protein); AIY19141.1 (2-polyprenylphenol hydroxylase-related flavodoxin oxidoreductase); fprB (Ferredoxin); AIY19196.2 (Flavodoxin reductases (ferredoxin-NADPH reductases) family 1); AIY19443.2 (Putative cytochrome P450 hydroxylase); AIY19477.2 (Ferredoxin reductase)
Mixed, incl. VanZ-like, and Zinc finger, DksA/TraR C4-type: AJR18067.1 (Hypothetical protein); AIY15936.1 (Putative metal chaperone, involved in Zn homeostasis); hupA (DNA-binding protein HBsu); AIY18519.1 (Hypothetical protein); AIY18520.1 (DnaK suppressor protein); tspO (Tryptophan-rich sensory protein)
Mixed, incl. Glutamate synthase activity, and 2Fe-2S: AIY15710.1 (Putative cytochrome P450 hydroxylase); AIY15712.1 (Flavodoxin reductases (ferredoxin-NADPH reductases) family 1); fdxB (Phenylacetate-CoA oxygenase/reductase, PaaK subunit); AIY19660.2 (Flavodoxin reductases (ferredoxin-NADPH reductases) family 1); AIY16269.1 (Cytochrome P450 123); AIY16960.1 (Ferredoxin--NADP(+) reductase, actinobacterial (eukaryote-like) type); AIY17233.1 (Glutamate synthase [NADPH] large chain); AIY17234.2 (Glutamate synthase [NADPH] small chain); gltB2 (Ferredoxin-dependent glutamate synthase); fprB (Ferredoxin); AIY19196.2 (Flavodoxin reductases (ferredoxin-NADPH reductases) family 1); AIY19443.2 (Putative cytochrome P450 hydroxylase)
Mixed, incl. Toxin, and Regulation of nuclease activity: AIY15781.1 (Hypothetical protein); AIY15782.1 (Putative transmembrane transport protein); AIY15783.1 (Hypothetical protein); AIY19646.2 (Cys-tRNA(Pro) deacylase YbaK); AIY19647.2 (Autolysis histidine kinase LytS); AJR18015.1 (Methyltransferase); vapC28 (Hypothetical protein); AIY15785.1 (Hypothetical protein); vapC2 (Toxin 1, PIN domain); AIY19440.1 (Hypothetical protein); AIY19441.2 (Ubiquinone biosynthesis monooxygenase UbiB); AIY19442.1 (Transcriptional regulator, TetR family)
Mixed, incl. Sodium ion transport, and Domain present in phytochromes and cGMP-specific phosphodiesterases.: AIY15781.1 (Hypothetical protein); AIY15782.1 (Putative transmembrane transport protein); AIY15783.1 (Hypothetical protein); AIY19646.2 (Cys-tRNA(Pro) deacylase YbaK); AIY19647.2 (Autolysis histidine kinase LytS)
ferredoxin-NADP+ reductase activity, and Glutamate synthase domain: fdxB (Phenylacetate-CoA oxygenase/reductase, PaaK subunit); AIY16960.1 (Ferredoxin--NADP(+) reductase, actinobacterial (eukaryote-like) type); AIY17233.1 (Glutamate synthase [NADPH] large chain); fprB (Ferredoxin); AIY19196.2 (Flavodoxin reductases (ferredoxin-NADPH reductases) family 1)
Mostly uncharacterized, incl. Peptidase M19, and Ergothioneine metabolic process: AJR18368.1 (Hypothetical protein); AJR18650.1 (Microsomal dipeptidase); AIY19606.2 (Hypothetical protein); AIY15592.2 (Hypothetical protein); egtD (Dimethylhistidine N-methyltransferase); AJR17965.1 (Secreted peptidase); AIY15593.1 (Hypothetical protein); AIY15957.1 (Putative dipeptidase); AJR18145.1 (Glutamine amidotransferase, class I); AIY16436.1 (Hypothetical protein); AIY19753.2 (Hypothetical protein); AIY16437.1 (Protein RtcB); AIY16439.1 (Transcriptional regulator, ArsR family); AIY19754.2 (Hypothetical protein); AIY19755.2 (Na(+) dependent transporter,Sodium Bile acid symporter family); AIY16486.1 (Uncharacterized protein); AIY16852.2 (Inner membrane protein); AIY17124.1 (Hypothetical protein); AIY17125.1 (CblZ, a non-orthologous displasment for Alpha-ribazole-5'-phosphate ph); AIY17126.2 (Alkylphosphonate utilization operon protein PhnA); AIY17128.1 (Histone acetyltransferase HPA2-related acetyltransferase); AIY17129.1 (Glycerate kinase); AIY17130.1 (Hypothetical protein); AIY19861.1 (Putative iron binding protein from the HesB_IscA_SufA family); AIY17269.1 (Protease II); dinB_2 (DNA polymerase IV); AIY17271.1 (Hypothetical protein); AIY17272.1 (Hypothetical protein); AJR18374.1 (Hypothetical protein); AIY17293.1 (Hypothetical protein); AIY17294.1 (Putative RNA polymerase sigma factor); AIY17295.1 (Hypothetical protein); AJR18375.1 (Putative membrane protein); AIY17297.1 (Hypothetical protein); AJR18376.1 (Proton/glutamate symporter); AIY17298.1 (Alpha-1,2-mannosidase precursor); AIY17299.1 (Fibronectin type III domain protein); AIY17300.1 (Cysteine desulfurase); AIY17301.1 (Adenosine (5')-pentaphospho-(5'')-adenosine pyrophosphohydrolase); AIY17302.1 (Strictosidine synthase); AIY17304.1 (Hypothetical protein); ald (Alanine dehydrogenase); AIY17393.1 (Hypothetical protein); AIY20079.2 (Putative ATP-binding protein); AJR18651.1 (Hypothetical protein); AIY18615.1 (Peptidase S15); AIY18616.1 (Zn-dependent dipeptidase, microsomal dipeptidase-like); AIY18617.1 (Ornithine cyclodeaminase); AIY18618.1 (D-amino acid dehydrogenase small subunit); AJR18658.1 (Hypothetical protein); AIY18619.1 (Beta-lactamase); AIY18620.2 (Prolyl endopeptidase); AIY20088.2 (Peptidase M19, renal dipeptidase); tadA (tRNA-specific adenosine-34 deaminase)
Mostly uncharacterized, incl. Symporter activity, and GXWXG domain: AIY16436.1 (Hypothetical protein); AIY19753.2 (Hypothetical protein); AIY16437.1 (Protein RtcB); AIY16439.1 (Transcriptional regulator, ArsR family); AIY19754.2 (Hypothetical protein); AIY19755.2 (Na(+) dependent transporter,Sodium Bile acid symporter family); AIY16486.1 (Uncharacterized protein); AIY16852.2 (Inner membrane protein); AIY17124.1 (Hypothetical protein); AIY17125.1 (CblZ, a non-orthologous displasment for Alpha-ribazole-5'-phosphate ph); AIY17126.2 (Alkylphosphonate utilization operon protein PhnA); AIY17128.1 (Histone acetyltransferase HPA2-related acetyltransferase); AIY17129.1 (Glycerate kinase); AIY17130.1 (Hypothetical protein); AIY19861.1 (Putative iron binding protein from the HesB_IscA_SufA family); AJR18374.1 (Hypothetical protein); AIY17293.1 (Hypothetical protein); AIY17294.1 (Putative RNA polymerase sigma factor); AIY17295.1 (Hypothetical protein); AJR18375.1 (Putative membrane protein); AIY17297.1 (Hypothetical protein); AJR18376.1 (Proton/glutamate symporter); AIY17298.1 (Alpha-1,2-mannosidase precursor); AIY17299.1 (Fibronectin type III domain protein); AIY17300.1 (Cysteine desulfurase); AIY17301.1 (Adenosine (5')-pentaphospho-(5'')-adenosine pyrophosphohydrolase); AIY17302.1 (Strictosidine synthase); AIY17304.1 (Hypothetical protein); tadA (tRNA-specific adenosine-34 deaminase)
Mostly uncharacterized, incl. GXWXG domain, and HslUV protease complex: AIY16486.1 (Uncharacterized protein); AIY16852.2 (Inner membrane protein); AIY17124.1 (Hypothetical protein); AIY17125.1 (CblZ, a non-orthologous displasment for Alpha-ribazole-5'-phosphate ph); AIY17126.2 (Alkylphosphonate utilization operon protein PhnA); AIY17128.1 (Histone acetyltransferase HPA2-related acetyltransferase); AIY17129.1 (Glycerate kinase); AIY17130.1 (Hypothetical protein); AIY19861.1 (Putative iron binding protein from the HesB_IscA_SufA family); AIY17293.1 (Hypothetical protein); AIY17294.1 (Putative RNA polymerase sigma factor); AIY17295.1 (Hypothetical protein); AJR18375.1 (Putative membrane protein); AIY17297.1 (Hypothetical protein); AJR18376.1 (Proton/glutamate symporter); AIY17298.1 (Alpha-1,2-mannosidase precursor); AIY17299.1 (Fibronectin type III domain protein); AIY17300.1 (Cysteine desulfurase); AIY17301.1 (Adenosine (5')-pentaphospho-(5'')-adenosine pyrophosphohydrolase); AIY17302.1 (Strictosidine synthase); AIY17304.1 (Hypothetical protein); tadA (tRNA-specific adenosine-34 deaminase)
Mixed, incl. Sodium:dicarboxylate symporter, and Beta-fructofuranosidase activity: AIY17293.1 (Hypothetical protein); AIY17294.1 (Putative RNA polymerase sigma factor); AIY17295.1 (Hypothetical protein); AJR18376.1 (Proton/glutamate symporter); AIY17298.1 (Alpha-1,2-mannosidase precursor); AIY17299.1 (Fibronectin type III domain protein); AIY17300.1 (Cysteine desulfurase); AIY17301.1 (Adenosine (5')-pentaphospho-(5'')-adenosine pyrophosphohydrolase); AIY17302.1 (Strictosidine synthase); AIY17304.1 (Hypothetical protein)
Mixed, incl. Beta-fructofuranosidase activity, and Aminotransferase class-V, pyridoxal-phosphate binding site: AIY17299.1 (Fibronectin type III domain protein); AIY17300.1 (Cysteine desulfurase); AIY17301.1 (Adenosine (5')-pentaphospho-(5'')-adenosine pyrophosphohydrolase); AIY17302.1 (Strictosidine synthase); AIY17304.1 (Hypothetical protein)
Mixed, incl. tRNA-specific adenosine deaminase activity, and Evasion of host immune response: AIY17124.1 (Hypothetical protein); AIY17125.1 (CblZ, a non-orthologous displasment for Alpha-ribazole-5'-phosphate ph); AIY17126.2 (Alkylphosphonate utilization operon protein PhnA); AIY17128.1 (Histone acetyltransferase HPA2-related acetyltransferase); AIY17129.1 (Glycerate kinase); tadA (tRNA-specific adenosine-34 deaminase)
Mixed, incl. RNA ligase activity, and Bile acid:sodium symporter: AIY16436.1 (Hypothetical protein); AIY19753.2 (Hypothetical protein); AIY16437.1 (Protein RtcB); AIY16439.1 (Transcriptional regulator, ArsR family); AIY19754.2 (Hypothetical protein); AIY19755.2 (Na(+) dependent transporter,Sodium Bile acid symporter family); AJR18374.1 (Hypothetical protein)
Mixed, incl. Peptidase M19, and Ergothioneine metabolic process: AJR18368.1 (Hypothetical protein); AJR18650.1 (Microsomal dipeptidase); AIY19606.2 (Hypothetical protein); AIY15592.2 (Hypothetical protein); egtD (Dimethylhistidine N-methyltransferase); AJR17965.1 (Secreted peptidase); AIY15593.1 (Hypothetical protein); AIY15957.1 (Putative dipeptidase); AJR18145.1 (Glutamine amidotransferase, class I); AIY17269.1 (Protease II); dinB_2 (DNA polymerase IV); AIY17271.1 (Hypothetical protein); AIY17272.1 (Hypothetical protein); ald (Alanine dehydrogenase); AIY17393.1 (Hypothetical protein); AIY20079.2 (Putative ATP-binding protein); AJR18651.1 (Hypothetical protein); AIY18615.1 (Peptidase S15); AIY18616.1 (Zn-dependent dipeptidase, microsomal dipeptidase-like); AIY18617.1 (Ornithine cyclodeaminase); AIY18618.1 (D-amino acid dehydrogenase small subunit); AJR18658.1 (Hypothetical protein); AIY18619.1 (Beta-lactamase); AIY18620.2 (Prolyl endopeptidase); AIY20088.2 (Peptidase M19, renal dipeptidase)
Mixed, incl. Peptidase M19, and Taurine and hypotaurine metabolism: AJR18650.1 (Microsomal dipeptidase); AIY15957.1 (Putative dipeptidase); AJR18145.1 (Glutamine amidotransferase, class I); ald (Alanine dehydrogenase); AIY20079.2 (Putative ATP-binding protein); AJR18651.1 (Hypothetical protein); AIY18615.1 (Peptidase S15); AIY18616.1 (Zn-dependent dipeptidase, microsomal dipeptidase-like); AIY18617.1 (Ornithine cyclodeaminase); AIY18618.1 (D-amino acid dehydrogenase small subunit); AJR18658.1 (Hypothetical protein); AIY18619.1 (Beta-lactamase); AIY18620.2 (Prolyl endopeptidase); AIY20088.2 (Peptidase M19, renal dipeptidase)
Mixed, incl. CocE/Serine esterase, and Peptidase S9A, N-terminal domain: AIY18615.1 (Peptidase S15); AIY18616.1 (Zn-dependent dipeptidase, microsomal dipeptidase-like); AIY18618.1 (D-amino acid dehydrogenase small subunit); AJR18658.1 (Hypothetical protein); AIY18619.1 (Beta-lactamase); AIY18620.2 (Prolyl endopeptidase)
Peptidase M19, and CTP salvage: AJR18650.1 (Microsomal dipeptidase); AIY15957.1 (Putative dipeptidase); AJR18145.1 (Glutamine amidotransferase, class I); AIY20079.2 (Putative ATP-binding protein); AJR18651.1 (Hypothetical protein); AIY20088.2 (Peptidase M19, renal dipeptidase)
Mixed, incl. Ergothioneine metabolic process, and Mutator protein: AJR18368.1 (Hypothetical protein); AIY19606.2 (Hypothetical protein); AIY15592.2 (Hypothetical protein); egtD (Dimethylhistidine N-methyltransferase); AJR17965.1 (Secreted peptidase); AIY15593.1 (Hypothetical protein); AIY17269.1 (Protease II); dinB_2 (DNA polymerase IV); AIY17271.1 (Hypothetical protein); AIY17272.1 (Hypothetical protein); AIY17393.1 (Hypothetical protein)
Ergothioneine metabolic process, and TAP-like protein: AIY19606.2 (Hypothetical protein); AIY15592.2 (Hypothetical protein); egtD (Dimethylhistidine N-methyltransferase); AJR17965.1 (Secreted peptidase); AIY15593.1 (Hypothetical protein); AIY17393.1 (Hypothetical protein)
Mixed, incl. Mutator protein, and Glutathione biosynthetic process: AJR18368.1 (Hypothetical protein); AIY17269.1 (Protease II); dinB_2 (DNA polymerase IV); AIY17271.1 (Hypothetical protein); AIY17272.1 (Hypothetical protein)
Cytochrome P450, B-class, and 2Fe-2S: AIY15710.1 (Putative cytochrome P450 hydroxylase); AIY15712.1 (Flavodoxin reductases (ferredoxin-NADPH reductases) family 1); AIY19660.2 (Flavodoxin reductases (ferredoxin-NADPH reductases) family 1); AIY16269.1 (Cytochrome P450 123); AIY19443.2 (Putative cytochrome P450 hydroxylase)
Mixed, incl. HNH nuclease, and DNA-binding transcription repressor activity: AJR18285.1 (Hypothetical protein); AIY16455.1 (Hypothetical protein); AIY16456.2 (Hypothetical protein); AIY16569.2 (Hypothetical protein); AIY16775.2 (Hypothetical protein); AIY16794.2 (Hypothetical protein); AIY19802.2 (Hypothetical protein); AIY16911.2 (Molybdopterin biosynthesis protein MoeB); AIY16912.1 (DNA-dependent DNA polymerase beta chain); AIY16913.2 (Putative metal-dependent hydrolase); AJR18302.1 (Putative HNH endonuclease domain protein); AIY17004.1 (Hypothetical protein); AIY17005.1 (Fibronectin, type III domain protein); AIY17006.1 (MoxR-like ATPase); AIY19841.2 (Hypothetical protein); AIY17007.1 (Transglutaminase-like enzymes, putative cysteine protease); AIY17008.1 (Hypothetical protein); AIY17009.1 (Hypothetical protein); AIY19842.2 (Lipase 1); AJR18310.1 (Hypothetical protein); AIY17010.1 (Lysophospholipid Acyltransferases (LPLATs) of Glycerophospholipid Bios); AIY17011.2 (acyl-CoA synthetase, Mycobacterial subgroup fadD12); AJR18311.1 (Wax ester synthase/acyl-CoA:diacylglycerol acyltransferase); AIY19843.2 (Beta-ketoadipate enol-lactone hydrolase); AIY17357.2 (Hypothetical protein); AIY17643.1 (Hypothetical protein); AJR18451.1 (Putative HNH endonuclease domain protein); AIY17915.2 (Hypothetical protein); AJR18499.1 (Chromosome segregation SMC-like protein); AIY17916.1 (Hypothetical protein); AIY17917.1 (Hypothetical protein); AIY17918.2 (Hypothetical protein); AIY17919.1 (Hypothetical protein); AIY17920.1 (Hypothetical protein); AIY17921.1 (Hypothetical protein); AJR18500.1 (Membrane protein); AIY17923.1 (Glutathione S-transferase); AIY17924.1 (HNH endonuclease); AJR18563.1 (Hypothetical protein); AIY18434.1 (Hypothetical protein); AIY18476.2 (Hypothetical protein); AIY18612.2 (Hypothetical protein); AIY18712.1 (Hypothetical protein); AIY18713.1 (Hypothetical protein); AJR18680.1 (Hypothetical protein); AIY18837.1 (Hypothetical protein); AIY18892.1 (Hypothetical protein); AIY18893.1 (Hypothetical protein); AIY18894.2 (Methyl-accepting chemotaxis protein); AIY19034.1 (Hypothetical protein); AIY19035.1 (Hypothetical protein); AIY19036.1 (Hypothetical protein); AIY19037.1 (Hypothetical protein); AIY19166.2 (Hypothetical protein); AJR18857.1 (Putative HNH endonuclease domain protein)
